Protoheme biosynthesis in Nyctereutes procyonoides

Class: Porphyrin-containing compound metabolism. Proteins placed by automatic annotation (unreviewed entries).

Sub-pathway: protoheme from protoporphyrin-IX
Step 1 of 1: protoporphyrin ferrochelatase (EC 4.98.1.1). Genes: NYPRO_LOCUS12092 (A0A811ZHS1)
  heme b + 2 H(+) = protoporphyrin IX + Fe(2+) [RHEA:22584]
